L-arginine biosynthesis in Halorhabdus tiamatea SARL4B

Class: Amino-acid biosynthesis. Proteins placed by automatic annotation (unreviewed entries).

Sub-pathway: carbamoyl phosphate from bicarbonate
Step 1 of 1: carbamoyl-phosphate synthase (glutamine-hydrolyzing) (EC 6.3.5.5). Genes: carA (HTIA_0325, F7PH04)
  hydrogencarbonate + L-glutamine + 2 ATP + H2O = carbamoyl phosphate + L-glutamate + 2 ADP + phosphate + 2 H(+) [RHEA:18633]
  L-glutamine + H2O = L-glutamate + NH4(+) [RHEA:15889]
Step 1 of 1: carbamoyl-phosphate synthase (glutamine-hydrolyzing) (EC 6.3.5.5); carbamoyl-phosphate synthase (ammonia) (EC 6.3.4.16). Genes: carB (HTIA_0028, F7PI74)
  hydrogencarbonate + L-glutamine + 2 ATP + H2O = carbamoyl phosphate + L-glutamate + 2 ADP + phosphate + 2 H(+) [RHEA:18633]
  hydrogencarbonate + NH4(+) + 2 ATP = carbamoyl phosphate + 2 ADP + phosphate + 2 H(+) [RHEA:18029]

Sub-pathway: L-arginine from L-ornithine and carbamoyl phosphate
Step 2 of 3: argininosuccinate synthase (EC 6.3.4.5). Genes: argG (HTIA_1536, F7PNU8)
  L-citrulline + L-aspartate + ATP = 2-(N(omega)-L-arginino)succinate + AMP + diphosphate + H(+) [RHEA:10932]
Step 3 of 3: argininosuccinate lyase (EC 4.3.2.1). Genes: argH (HTIA_1537, S6CTI4)
  2-(N(omega)-L-arginino)succinate = fumarate + L-arginine [RHEA:24020]

Not placed at a step:
Member: [amino-group carrier protein]-L-2-aminoadipate 6-kinase (EC 2.7.2.17); [amino-group carrier protein]-L-glutamate 6-kinase (EC 2.7.2.19). Genes: lysZ (HTIA_1541, F7PNU6)
  [amino-group carrier protein]-C-terminal-N-(1,4-dicarboxybutan-1-yl)-L-glutamine + ATP = [amino-group carrier protein]-C-terminal-N-(1-carboxy-5-phosphooxy-5-oxopentan-1-yl)-L-glutamine + ADP [RHEA:41944]
  [amino-group carrier protein]-C-terminal-gamma-(L-glutamyl)-L-glutamate + ATP = [amino-group carrier protein]-C-terminal-gamma-(5-phospho-L-glutamyl)-L-glutamate + ADP [RHEA:52632]
Member: [amino group carrier protein]-gamma-(L-lysyl)-L-glutamate aminotransferase (EC 2.6.1.118); [amino-group carrier protein]-gamma-(L-ornithyl)-L-glutamate aminotransferase (EC 2.6.1.124). Genes: lysJ (HTIA_1542, F7PNU5)
  [amino-group carrier protein]-C-terminal-gamma-(L-lysyl)-L-glutamate + 2-oxoglutarate = [amino-group carrier protein]-C-terminal-N-(1-carboxy-5-oxopentan-1-yl)-L-glutamine + L-glutamate [RHEA:41952]
  [amino-group carrier protein]-C-terminal-gamma-(L-ornithyl)-L-glutamate + 2-oxoglutarate = [amino-group carrier protein]-C-terminal-gamma-(L-glutamyl-5-semialdehyde)-L-glutamate + L-glutamate [RHEA:52672]
Member: [amino-group carrier protein]-5-phospho-L-glutamate reductase (EC 1.2.1.106); [amino-group carrier protein]-6-phospho-L-2-aminoadipate reductase (EC 1.2.1.103). Genes: lysY (HTIA_1540, F7PNU7)
  [amino-group carrier protein]-C-terminal-gamma-(L-glutamyl-5-semialdehyde)-L-glutamate + phosphate + NADP(+) = [amino-group carrier protein]-C-terminal-gamma-(5-phospho-L-glutamyl)-L-glutamate + NADPH + H(+) [RHEA:52668]
  [amino-group carrier protein]-C-terminal-N-(1-carboxy-5-oxopentan-1-yl)-L-glutamine + phosphate + NADP(+) = [amino-group carrier protein]-C-terminal-N-(1-carboxy-5-phosphooxy-5-oxopentan-1-yl)-L-glutamine + NADPH + H(+) [RHEA:41948]
Member: [amino group carrier protein]-ornithine hydrolase (EC 3.5.1.132); [amino group carrier protein]-lysine hydrolase (EC 3.5.1.130). Genes: lysK (HTIA_1543, F7PNU4)
  [amino-group carrier protein]-C-terminal-gamma-(L-ornithyl)-L-glutamate + H2O = [amino-group carrier protein]-C-terminal-L-glutamate + L-ornithine [RHEA:52676]
  [amino-group carrier protein]-C-terminal-gamma-(L-lysyl)-L-glutamate + H2O = [amino-group carrier protein]-C-terminal-L-glutamate + L-lysine [RHEA:48684]
